Pathway: Bacterial secretion system - Kosakonia oryzendophytica
KEGG pathway koo03070
Organism: Kosakonia oryzendophytica (Prokaryotes > Bacteria > Enterobacteria > Kosakonia)
Genes are placed on KEGG's reference pathway by orthology. The organism may not use every step.
Only part of this genome's gene assignments is listed here.
Class: Environmental Information Processing > Membrane transport

Genes
- secA (O9K67_20630): preprotein translocase subunit SecA [K03070; EC 7.4.2.8]
- secB (O9K67_00700): preprotein translocase subunit SecB [K03071]
- secD (O9K67_19375): preprotein translocase subunit SecD [K03072]
- secE (O9K67_23350): preprotein translocase subunit SecE [K03073]
- secF (O9K67_19370): preprotein translocase subunit SecF [K03074]
- secG (O9K67_02965): preprotein translocase subunit SecG [K03075]
- secY (O9K67_02415): preprotein translocase subunit SecY [K03076]
- ffh (O9K67_06075): signal recognition particle subunit SRP54 [K03106; EC 3.6.5.4]
- ftsY (O9K67_01710): fused signal recognition particle receptor [K03110]
- tatA (O9K67_23485): sec-independent protein translocase protein TatA [K03116]
- tatB (O9K67_23480): sec-independent protein translocase protein TatB [K03117]
- tatC (O9K67_23475): sec-independent protein translocase protein TatC [K03118]
- yajC (O9K67_19380): preprotein translocase subunit YajC [K03210]
- yidC (O9K67_24585): YidC/Oxa1 family membrane protein insertase [K03217]
- tatE (O9K67_17555): sec-independent protein translocase protein TatE [K03425]
- tssM (O9K67_10755): type VI secretion system protein ImpL [K11891]
- tssI (O9K67_01220): type VI secretion system secreted protein VgrG [K11904]
- tssI (O9K67_10855): type VI secretion system secreted protein VgrG [K11904]
- tssI (O9K67_22870): type VI secretion system secreted protein VgrG [K11904]
- tssI (O9K67_24510): type VI secretion system secreted protein VgrG [K11904]
- tssJ (O9K67_10740): type VI secretion system protein VasD [K11906]
- tssH (O9K67_10840): type VI secretion system protein VasG [K11907]
- tolC (O9K67_03460): outer membrane channel protein TolC [K12340]
- secM (O9K67_20635): secretion monitor [K13301]
